Pathway: Arginine and proline metabolism - Pseudomonas cannabina pv. alisalensis
KEGG pathway pcab00330
Organism: Pseudomonas cannabina pv. alisalensis (Prokaryotes > Bacteria > other Gammaproteobacteria > Pseudomonas)
Genes are placed on KEGG's reference pathway by orthology. The organism may not use every step.
Class: Metabolism > Amino acid metabolism

Arginine succinyltransferase pathway, arginine => glutamate (module M00879, complete in this genome):
1) L-Arginine => N2-Succinyl-L-arginine. Succinyl-CoA + L-Arginine <=> CoA + N2-Succinyl-L-arginine (R00832, EC 2.3.1.109). Catalysed by arginine N-succinyltransferase: aruF (JGS08_06985), astA (JGS08_06990).
2) N2-Succinyl-L-arginine => N2-Succinyl-L-ornithine. N2-Succinyl-L-arginine + 2 H2O <=> N2-Succinyl-L-ornithine + CO2 + 2 Ammonia (R04189, EC 3.5.3.23). Catalysed by succinylarginine dihydrolase: astB (JGS08_07000).
3) N2-Succinyl-L-ornithine => N-Succinyl-L-glutamate 5-semialdehyde. N2-Succinyl-L-ornithine + 2-Oxoglutarate <=> N-Succinyl-L-glutamate 5-semialdehyde + L-Glutamate (R04217, EC 2.6.1.81). Catalysed by succinylornithine aminotransferase: JGS08_06980.
4) N-Succinyl-L-glutamate 5-semialdehyde => N-Succinyl-L-glutamate. N-Succinyl-L-glutamate 5-semialdehyde + NAD+ + H2O <=> N-Succinyl-L-glutamate + NADH + H+ (R05049, EC 1.2.1.71). Catalysed by succinylglutamic semialdehyde dehydrogenase: astD (JGS08_06995).
5) N-Succinyl-L-glutamate => L-Glutamate. N-Succinyl-L-glutamate + H2O <=> L-Glutamate + Succinate (R00411, EC 3.5.1.96). Catalysed by succinylglutamate desuccinylase: astE (JGS08_07010).

Proline biosynthesis, glutamate => proline (module M00015, complete in this genome):
1) L-Glutamate => L-Glutamyl 5-phosphate. ATP + L-Glutamate <=> ADP + L-Glutamyl 5-phosphate (R00239, EC 2.7.2.11). Catalysed by glutamate 5-kinase: JGS08_03750.
2) L-Glutamyl 5-phosphate => L-Glutamate 5-semialdehyde. L-Glutamate 5-semialdehyde + Orthophosphate + NADP+ <=> L-Glutamyl 5-phosphate + NADPH + H+ (R03313, EC 1.2.1.41). Catalysed by glutamate-5-semialdehyde dehydrogenase: JGS08_23055.
3) L-Glutamate 5-semialdehyde <=> (S)-1-Pyrroline-5-carboxylate. L-Glutamate 5-semialdehyde <=> (S)-1-Pyrroline-5-carboxylate + H2O (R03314). Non-enzymatic.
4) (S)-1-Pyrroline-5-carboxylate <=> L-Proline. L-Proline + NADP+ <=> (S)-1-Pyrroline-5-carboxylate + NADPH + H+ (R01251, EC 1.5.1.2). Catalysed by pyrroline-5-carboxylate reductase: JGS08_24100.

Polyamine biosynthesis, arginine => ornithine => putrescine (module M00134, complete in this genome):
1) L-Arginine => L-Ornithine. L-Arginine + H2O <=> L-Ornithine + Urea (R00551, EC 3.5.3.1). Catalysed by arginase: JGS08_15475.
2) L-Ornithine => Putrescine. L-Ornithine <=> Putrescine + CO2 (R00670, EC 4.1.1.17). Catalysed by ornithine decarboxylase: JGS08_22380.

Proline degradation, proline => glutamate (module M00970, complete in this genome):
1) L-Proline => (S)-1-Pyrroline-5-carboxylate. L-Proline + Quinone <=> (S)-1-Pyrroline-5-carboxylate + Hydroquinone (R01253, EC 1.5.5.2). Catalysed by RHH-type transcriptional regulator, proline utilization regulon repressor / proline dehydrogenase / delta 1-pyrroline-5-carboxylate dehydrogenase: putA (JGS08_23950).
2) (S)-1-Pyrroline-5-carboxylate <=> L-Glutamate 5-semialdehyde. L-Glutamate 5-semialdehyde <=> (S)-1-Pyrroline-5-carboxylate + H2O (R03314). Non-enzymatic.
3) L-Glutamate 5-semialdehyde => L-Glutamate. L-Glutamate 5-semialdehyde + NADP+ + H2O <=> L-Glutamate + NADPH + H+ (R13148, EC 1.2.1.88). Catalysed by RHH-type transcriptional regulator, proline utilization regulon repressor / proline dehydrogenase / delta 1-pyrroline-5-carboxylate dehydrogenase: putA.

Polyamine biosynthesis, arginine => agmatine => putrescine => spermidine (module M00133, partly present):
1) L-Arginine => Agmatine. L-Arginine <=> Agmatine + CO2 (R00566, EC 4.1.1.19). Catalysed by arginine decarboxylase: speA (JGS08_23115).
2) Agmatine => Putrescine. Reaction R01157. No gene is listed for this step.
3) New starting compound: S-Adenosyl-L-methionine => S-Adenosylmethioninamine. S-Adenosyl-L-methionine + H+ <=> S-Adenosylmethioninamine + CO2 (R00178, EC 4.1.1.50). Catalysed by S-adenosylmethionine decarboxylase: speD (JGS08_02170).
4) S-Adenosylmethioninamine + Putrescine => Spermidine. S-Adenosylmethioninamine + Putrescine <=> 5'-Methylthioadenosine + Spermidine (R01920, EC 2.5.1.16). Catalysed by spermidine synthase: speE (JGS08_17520).

GABA biosynthesis, eukaryotes, putrescine => GABA (module M00135, partly present):
1) Putrescine => N-Acetylputrescine. Reaction R01156. No gene is listed for this step.
2) N-Acetylputrescine => N4-Acetylaminobutanal. N-Acetylputrescine + H2O + Oxygen <=> N4-Acetylaminobutanal + Ammonia + Hydrogen peroxide (R04025, EC 1.4.3.4). Catalysed by monoamine oxidase: JGS08_01510.
3) N4-Acetylaminobutanal => 4-Acetamidobutanoate. N4-Acetylaminobutanal + NAD+ + H2O <=> 4-Acetamidobutanoate + NADH + H+ (R05050, EC 1.2.1.3). Catalysed by aldehyde dehydrogenase (NAD+): JGS08_09875, JGS08_18355.
4) 4-Acetamidobutanoate => 4-Aminobutanoate. Reaction R01987. No gene is listed for this step.

Further reactions:
  gamma-L-Glutamylputrescine => gamma-Glutamyl-gamma-aminobutyraldehyde. gamma-L-Glutamylputrescine + H2O + Oxygen <=> gamma-Glutamyl-gamma-aminobutyraldehyde + Ammonia + Hydrogen peroxide (R07415, EC 1.4.3.-). Catalysed by gamma-glutamylputrescine oxidase: JGS08_00070, JGS08_14100.
  L-Arginine <=> Guanidinoacetate. L-Arginine + Glycine <=> L-Ornithine + Guanidinoacetate (R00565, EC 2.1.4.1). Catalysed by glycine amidinotransferase: JGS08_08235.
  (S)-1-Pyrroline-5-carboxylate <=> L-Proline. L-Proline + NAD+ <=> (S)-1-Pyrroline-5-carboxylate + NADH + H+ (R01248, EC 1.5.1.2). Catalysed by pyrroline-5-carboxylate reductase: JGS08_24100.
  4-Guanidinobutanamide => 4-Guanidinobutanoate. 4-Guanidinobutanamide + H2O <=> 4-Guanidinobutanoate + Ammonia (R03180, EC 3.5.1.4). Catalysed by amidase: JGS08_15245, JGS08_15480, JGS08_21150, JGS08_24760.
  4-Aminobutanoate => 4-Guanidinobutanoate. L-Arginine + 4-Aminobutanoate <=> L-Ornithine + 4-Guanidinobutanoate (R01989, EC 2.1.4.1). Catalysed by glycine amidinotransferase: JGS08_08235.
  4-Guanidinobutanal => 4-Guanidinobutanoate. 4-Guanidinobutanal + NAD+ + H2O <=> 4-Guanidinobutanoate + NADH + H+ (R03177, EC 1.2.1.54). Catalysed by 4-guanidinobutyraldehyde dehydrogenase / NAD-dependent aldehyde dehydrogenase: JGS08_00095.
  Agmatine => N-Carbamoylputrescine. Agmatine + H2O <=> N-Carbamoylputrescine + Ammonia (R01416, EC 3.5.3.12). Catalysed by agmatine deiminase: aguA (JGS08_25770).
  N-Carbamoylputrescine => Putrescine. N-Carbamoylputrescine + H2O <=> Putrescine + CO2 + Ammonia (R01152, EC 3.5.1.53). Catalysed by N-carbamoylputrescine amidase: aguB (JGS08_25775).
  4-Aminobutyraldehyde => 4-Aminobutanoate. 4-Aminobutyraldehyde + NADP+ + H2O <=> 4-Aminobutanoate + NADPH + H+ (R01986, EC 1.2.1.3). Catalysed by aldehyde dehydrogenase (NAD+): JGS08_09875, JGS08_18355.
  4-Aminobutyraldehyde => 4-Aminobutanoate. 4-Aminobutyraldehyde + NAD+ + H2O <=> 4-Aminobutanoate + NADH + H+ (R02549, EC 1.2.1.3, 1.2.1.-). Catalysed by aldehyde dehydrogenase (NAD+): JGS08_09875, JGS08_18355; 4-guanidinobutyraldehyde dehydrogenase / NAD-dependent aldehyde dehydrogenase: JGS08_00095.
  Putrescine => 4-Aminobutyraldehyde. Putrescine + 2-Oxoglutarate <=> 4-Aminobutyraldehyde + L-Glutamate (R01155, EC 2.6.1.82). Catalysed by putrescine aminotransferase: JGS08_21145.
  Putrescine => 4-Aminobutyraldehyde. Putrescine + Pyruvate <=> 4-Aminobutyraldehyde + L-Alanine (R08714, EC 2.6.1.113). Catalysed by putrescine---pyruvate transaminase: JGS08_24975.
  Creatinine => N-Methylhydantoin. Creatinine + H2O <=> N-Methylhydantoin + Ammonia (R02922, EC 3.5.4.21). Catalysed by cytosine/creatinine deaminase: JGS08_05815.
  L-Glutamate 5-semialdehyde => L-Glutamate. L-Glutamate 5-semialdehyde + NAD+ + H2O <=> L-Glutamate + NADH + H+ (R00245, EC 1.2.1.88). Catalysed by RHH-type transcriptional regulator, proline utilization regulon repressor / proline dehydrogenase / delta 1-pyrroline-5-carboxylate dehydrogenase: putA.
  (S)-1-Pyrroline-5-carboxylate => L-Glutamate. (S)-1-Pyrroline-5-carboxylate + NAD+ + 2 H2O <=> L-Glutamate + NADH + H+ (R00707, EC 1.2.1.88). Catalysed by RHH-type transcriptional regulator, proline utilization regulon repressor / proline dehydrogenase / delta 1-pyrroline-5-carboxylate dehydrogenase: putA.
  L-1-Pyrroline-3-hydroxy-5-carboxylate => Hydroxyproline. Hydroxyproline + NAD+ <=> L-1-Pyrroline-3-hydroxy-5-carboxylate + NADH + H+ (R03291, EC 1.5.1.2). Catalysed by pyrroline-5-carboxylate reductase: JGS08_24100.
  L-1-Pyrroline-3-hydroxy-5-carboxylate => Hydroxyproline. Hydroxyproline + NADP+ <=> L-1-Pyrroline-3-hydroxy-5-carboxylate + NADPH + H+ (R03293, EC 1.5.1.2). Catalysed by pyrroline-5-carboxylate reductase: JGS08_24100.
  L-4-Hydroxyglutamate semialdehyde => L-erythro-4-Hydroxyglutamate. L-erythro-4-Hydroxyglutamate + NADH + H+ <=> L-4-Hydroxyglutamate semialdehyde + NAD+ + H2O (R05051, EC 1.2.1.88). Catalysed by RHH-type transcriptional regulator, proline utilization regulon repressor / proline dehydrogenase / delta 1-pyrroline-5-carboxylate dehydrogenase: putA.
  L-1-Pyrroline-3-hydroxy-5-carboxylate => L-erythro-4-Hydroxyglutamate. L-1-Pyrroline-3-hydroxy-5-carboxylate + NAD+ + 2 H2O <=> L-erythro-4-Hydroxyglutamate + NADH + H+ (R04444, EC 1.2.1.88). Catalysed by RHH-type transcriptional regulator, proline utilization regulon repressor / proline dehydrogenase / delta 1-pyrroline-5-carboxylate dehydrogenase: putA.
  L-1-Pyrroline-3-hydroxy-5-carboxylate => L-erythro-4-Hydroxyglutamate. L-1-Pyrroline-3-hydroxy-5-carboxylate + NADP+ + 2 H2O <=> L-erythro-4-Hydroxyglutamate + NADPH + H+ (R04445, EC 1.2.1.88). Catalysed by RHH-type transcriptional regulator, proline utilization regulon repressor / proline dehydrogenase / delta 1-pyrroline-5-carboxylate dehydrogenase: putA.
  Peptide => L-Proline. Peptide + H2O <=> L-Proline + Peptide (R00135, EC 3.4.11.5). Catalysed by proline iminopeptidase: pip (JGS08_24260).

Compounds on the reference map, across all species:
Peptide; S-Adenosyl-L-methionine; Pyruvate; L-Glutamate; Glyoxylate; L-Arginine; L-Ornithine; Urea; Putrescine; L-Proline; Agmatine; Sarcosine; p-Coumaroyl-CoA; Creatine; Spermidine; 4-Aminobutanoate; Feruloyl-CoA; 5-Aminopentanoate; N-Carbamoylputrescine; L-Aspartate 4-semialdehyde; Nitric oxide; 4-Aminobutyraldehyde; Guanidinoacetate; Spermine; D-Proline; Creatinine; Homocarnosine; 1,3-Diaminopropane; 4-Guanidinobutanoate; N-Carbamoylsarcosine; 5-Amino-2-oxopentanoic acid; S-Adenosylmethioninamine; Hydroxyproline; L-Glutamate 5-semialdehyde; N-Acetyl-L-glutamate 5-semialdehyde; Nopaline; Phosphocreatine; N-Methylhydantoin; 4-Guanidinobutanal; N-Acetylputrescine; 4-Acetamidobutanoate; 4-Guanidinobutanamide; Phosphoguanidinoacetate; L-Glutamyl 5-phosphate; N2-Succinyl-L-arginine; Norspermidine; N2-Succinyl-L-ornithine; 1-Pyrroline-2-carboxylate; 5-Guanidino-2-oxopentanoate; (S)-1-Pyrroline-5-carboxylate; Octopine; L-1-Pyrroline-3-hydroxy-5-carboxylate; trans-3-Hydroxy-L-proline; N-Succinyl-L-glutamate; N-Succinyl-L-glutamate 5-semialdehyde; N(omega)-Hydroxyarginine; N4-Acetylaminobutanal; L-4-Hydroxyglutamate semialdehyde; L-Arginine phosphate; (4R)-4-Hydroxy-2-oxoglutarate; L-erythro-4-Hydroxyglutamate; Feruloylputrescine; gamma-L-Glutamylputrescine; gamma-Glutamyl-gamma-aminobutyraldehyde; 4-(L-gamma-Glutamylamino)butanoate; Carboxyspermidine; Carboxynorspermidine; p-Coumaroylputrescine; cis-3-Hydroxy-L-proline; N1-(3-Aminopropyl)agmatine; N1-[(S)-3-amino-3-carboxypropyl]agmatine

Modules complete in this genome:
  Polyamine biosynthesis, arginine => ornithine => putrescine (M00134)
  Proline biosynthesis, glutamate => proline (M00015)
  Arginine succinyltransferase pathway, arginine => glutamate (M00879)
  Proline degradation, proline => glutamate (M00970)

Related pathways:
  Citrate cycle (TCA cycle); Arginine biosynthesis; Alanine, aspartate and glutamate metabolism; Glycine, serine and threonine metabolism; Cysteine and methionine metabolism; Lysine degradation; beta-Alanine metabolism; D-Amino acid metabolism; Glutathione metabolism; Glyoxylate and dicarboxylate metabolism; Butanoate metabolism; Pantothenate and CoA biosynthesis
